Organism: Spirosoma telluris. Proteins placed by automatic annotation (unreviewed entries).

Sub-pathway: 2-oxobutanoate from L-threonine
Step 1 of 1: threonine ammonia-lyase (EC 4.3.1.19). Genes: ilvA (HMF3257_26855, A0A327NXK7)
  L-threonine = 2-oxobutanoate + NH4(+) [RHEA:22108]

Sub-pathway: L-isoleucine from 2-oxobutanoate
Step 1 of 4: acetolactate synthase (EC 2.2.1.6). Genes: HMF3257_26875 (A0A327NQ95), ilvB (HMF3257_26880, A0A327NSH0)
  2 pyruvate + H(+) = (2S)-2-acetolactate + CO2 [RHEA:25249]
Step 3 of 4: dihydroxy-acid dehydratase (EC 4.2.1.9). Genes: ilvD (HMF3257_26885, A0A327NNT1)
  (2R)-2,3-dihydroxy-3-methylbutanoate = 3-methyl-2-oxobutanoate + H2O [RHEA:24809]
  (2R,3R)-2,3-dihydroxy-3-methylpentanoate = (S)-3-methyl-2-oxopentanoate + H2O [RHEA:27694]
Step 4 of 4: branched-chain-amino-acid transaminase (EC 2.6.1.42). Genes: HMF3257_09135 (A0A327NVG3)
  L-isoleucine + 2-oxoglutarate = (S)-3-methyl-2-oxopentanoate + L-glutamate [RHEA:24801]
  L-leucine + 2-oxoglutarate = 4-methyl-2-oxopentanoate + L-glutamate [RHEA:18321]
  L-valine + 2-oxoglutarate = 3-methyl-2-oxobutanoate + L-glutamate [RHEA:24813]

Not placed at a step:
Other members. Genes: ilvC (HMF3257_26860, A0A327NNS9)

Pathway: L-isoleucine biosynthesis (amino-acid biosynthesis) in Spirosoma telluris.
